ABC transporters - Fusarium falciforme
KEGG pathway ffc02010
Organism: Fusarium falciforme (Eukaryotes > Fungi > Ascomycetes > Sordariomycetes)
The steps and any description are KEGG's general ones. This genome's genes are matched to them by orthology.
Class: Environmental Information Processing > Membrane transport

The ATP-binding cassette (ABC) transporters form one of the largest known protein families, and are widespread in bacteria, archaea, and eukaryotes. They couple ATP hydrolysis to active transport of a wide variety of substrates such as ions, sugars, lipids, sterols, peptides, proteins, and drugs. The structure of a prokaryotic ABC transporter usually consists of three components; typically two integral membrane proteins each having six transmembrane segments, two peripheral proteins that bind and hydrolyze ATP, and a periplasmic (or lipoprotein) substrate-binding protein. Many of the genes for the three components form operons as in fact observed in many bacterial and archaeal genomes. On the other hand, in a typical eukaryotic ABC transporter, the membrane spanning protein and the ATP-binding protein are fused, forming a multi-domain protein with the membrane-spanning domain (MSD) and the nucleotide-binding domain (NBD).

Genes
* NCS54_00375600: Hypothetical protein [K05643]
* NCS54_01261700: Hypothetical protein [K05657]
* NCS54_00097000: Hypothetical protein [K05658; EC 7.6.2.2]
* NCS54_00289200: Hypothetical protein [K05658; EC 7.6.2.2]
* NCS54_00365300: Hypothetical protein [K05658; EC 7.6.2.2]
* NCS54_00368400: Hypothetical protein [K05658; EC 7.6.2.2]
* NCS54_00425700: Hypothetical protein [K05658; EC 7.6.2.2]
* NCS54_00445400: Hypothetical protein [K05658; EC 7.6.2.2]
* NCS54_00473100: Hypothetical protein [K05658; EC 7.6.2.2]
* NCS54_00564200: Hypothetical protein [K05658; EC 7.6.2.2]
* NCS54_00576400: Hypothetical protein [K05658; EC 7.6.2.2]
* NCS54_01059900: Hypothetical protein [K05658; EC 7.6.2.2]
* NCS54_01115700: Hypothetical protein [K05658; EC 7.6.2.2]
* NCS54_01163000: Hypothetical protein [K05658; EC 7.6.2.2]
* NCS54_01208800: ABC transporter [K05658; EC 7.6.2.2]
* NCS54_01374100: Hypothetical protein [K05658; EC 7.6.2.2]
* NCS54_01436200: Hypothetical protein [K05658; EC 7.6.2.2]
* NCS54_00649000: Hypothetical protein [K05662]
* NCS54_01033900: Hypothetical protein [K05665; EC 7.6.2.3]
